Carbon fixation pathways in prokaryotes - Cupriavidus basilensis
KEGG pathway cbw00720
Organism: Cupriavidus basilensis (Prokaryotes > Bacteria > Betaproteobacteria > Cupriavidus)
Projected from a reference pathway through KEGG orthologs, so not all of it need apply to this organism.
Class: Metabolism > Energy metabolism

[Phosphate acetyltransferase-acetate kinase pathway, acetyl-CoA => acetate (module M00579, complete in this genome)]
1) Acetyl-CoA <=> Acetyl phosphate. Acetyl-CoA + Orthophosphate <=> CoA + Acetyl phosphate (R00230, EC 2.3.1.8). Catalysed by phosphate acetyltransferase: RR42_m0784, RR42_s2702.
2) Acetyl phosphate <=> Acetate. ATP + Acetate <=> ADP + Acetyl phosphate (R00315, EC 2.7.2.1). Catalysed by acetate kinase: RR42_m0783.

[Reductive citrate cycle (Arnon-Buchanan cycle) (module M00173, partly present)]
1) Acetyl-CoA => Pyruvate. Reaction R01196 or R10866. No gene is listed for this step.
2) Pyruvate => Phosphoenolpyruvate. ATP + Pyruvate + H2O <=> AMP + Phosphoenolpyruvate + Orthophosphate (R00199, EC 2.7.9.2). Catalysed by pyruvate, water dikinase: RR42_m2386.
3) Phosphoenolpyruvate => Oxaloacetate. Orthophosphate + Oxaloacetate <=> H2O + Phosphoenolpyruvate + CO2 (R00345, EC 4.1.1.31). Catalysed by phosphoenolpyruvate carboxylase: RR42_m3240.
Alternative to steps 2-3: Pyruvate => Oxaloacetate. ATP + Pyruvate + HCO3- <=> ADP + Orthophosphate + Oxaloacetate (R00344, EC 6.4.1.1). Catalysed by pyruvate carboxylase: RR42_s0887, RR42_s0997.
4) Oxaloacetate => (S)-Malate. (S)-Malate + NAD+ <=> Oxaloacetate + NADH + H+ (R00342, EC 1.1.1.37). Catalysed by malate dehydrogenase: RR42_m2937.
5) (S)-Malate <=> Fumarate. (S)-Malate <=> Fumarate + H2O (R01082, EC 4.2.1.2). Catalysed by fumarate hydratase, class I: RR42_m2823, RR42_s1447; fumarate hydratase subunit alpha: RR42_m0450; fumarate hydratase, class II: RR42_s2574, RR42_s3462.
6) Fumarate <=> Succinate. Quinone + Succinate <=> Hydroquinone + Fumarate (R02164, EC 1.3.5.1). Catalysed by succinate dehydrogenase flavoprotein subunit: RR42_m2933; succinate dehydrogenase iron-sulfur subunit: RR42_m2932; succinate dehydrogenase cytochrome b subunit: RR42_m2935; succinate dehydrogenase membrane anchor subunit: RR42_m2934; succinate dehydrogenase flavoprotein subunit: RR42_m0448; succinate dehydrogenase iron-sulfur subunit: RR42_m0454; succinate dehydrogenase subunit C: RR42_m0453; succinate dehydrogenase subunit D: RR42_m0452.
7) Succinate => Succinyl-CoA. ATP + Succinate + CoA <=> ADP + Orthophosphate + Succinyl-CoA (R00405, EC 6.2.1.5). Catalysed by succinyl-CoA synthetase alpha subunit: RR42_m0638, RR42_s2211; succinyl-CoA synthetase beta subunit: RR42_m0637, RR42_s2210.
8) Succinyl-CoA => 2-Oxoglutarate. Reaction R01197. No gene is listed for this step.
9) 2-Oxoglutarate => Isocitrate. Isocitrate + NADP+ <=> 2-Oxoglutarate + CO2 + NADPH + H+ (R00267, EC 1.1.1.42). Catalysed by isocitrate dehydrogenase: RR42_m3486, RR42_s1673.
10) Isocitrate => cis-Aconitate. Isocitrate <=> cis-Aconitate + H2O (R01900, EC 4.2.1.3). Catalysed by aconitate hydratase 2 / 2-methylisocitrate dehydratase: RR42_s0560; aconitate hydratase A / 2-methylisocitrate dehydratase: RR42_m2942.
11) cis-Aconitate => Citrate. Citrate <=> cis-Aconitate + H2O (R01325, EC 4.2.1.3). Catalysed by aconitate hydratase 2 / 2-methylisocitrate dehydratase: RR42_s0560; aconitate hydratase A / 2-methylisocitrate dehydratase: RR42_m2942.
12) Citrate => (3S)-Citryl-CoA. Reaction R01322. No gene is listed for this step.
13) (3S)-Citryl-CoA => Oxaloacetate + Acetyl-CoA. Reaction R00354. No gene is listed for this step.

[Further reactions]
Acetyl-CoA => Malonyl-CoA. ATP + Acetyl-CoA + HCO3- <=> ADP + Orthophosphate + Malonyl-CoA (R00742, EC 6.4.1.2). Catalysed by acetyl-CoA carboxylase, biotin carboxylase subunit: RR42_m0190, RR42_m3602; acetyl-CoA carboxylase carboxyl transferase subunit alpha: RR42_m1313; acetyl-CoA carboxylase carboxyl transferase subunit beta: RR42_m2912; acetyl-CoA carboxylase biotin carboxyl carrier protein: RR42_m0272, RR42_m3601.
2-Methylfumaryl-CoA <=> 3-Methylfumaryl-CoA (R09283, EC 5.4.1.3). Catalysed by 2-methylfumaryl-CoA isomerase: RR42_s1516.
3-Methylfumaryl-CoA => (3S)-Citramalyl-CoA. 3-Methylfumaryl-CoA + H2O <=> (3S)-Citramalyl-CoA (R09282, EC 4.2.1.153). Catalysed by 3-methylfumaryl-CoA hydratase: RR42_s3314.
Acetoacetyl-CoA => Acetyl-CoA. 2 Acetyl-CoA <=> CoA + Acetoacetyl-CoA (R00238, EC 2.3.1.9). Catalysed by acetyl-CoA C-acetyltransferase: RR42_m0176, RR42_m1540, RR42_m1546, RR42_m2123, RR42_s0721, RR42_s0855, RR42_s0941, RR42_s0956, RR42_s1087, RR42_s1319, RR42_s1335, RR42_s1515, RR42_s1586.
10-Formyltetrahydrofolate => 5,10-Methenyltetrahydrofolate. 5,10-Methenyltetrahydrofolate + H2O <=> 10-Formyltetrahydrofolate + H+ (R01655, EC 3.5.4.9). Catalysed by methylenetetrahydrofolate dehydrogenase (NADP+) / methenyltetrahydrofolate cyclohydrolase: RR42_m1485.
5,10-Methenyltetrahydrofolate => 5,10-Methylenetetrahydrofolate. 5,10-Methylenetetrahydrofolate + NADP+ <=> 5,10-Methenyltetrahydrofolate + NADPH (R01220, EC 1.5.1.5). Catalysed by methylenetetrahydrofolate dehydrogenase (NADP+) / methenyltetrahydrofolate cyclohydrolase: RR42_m1485.
5,10-Methylenetetrahydrofolate => 5-Methyltetrahydrofolate. 5-Methyltetrahydrofolate + NAD+ <=> 5,10-Methylenetetrahydrofolate + NADH + H+ (R07168, EC 1.5.1.54). Catalysed by methylenetetrahydrofolate reductase (NADH): RR42_m0279.
Acetate => Acetyl-CoA. ATP + Acetate + CoA <=> AMP + Diphosphate + Acetyl-CoA (R00235, EC 6.2.1.1). Catalysed by acetyl-CoA synthetase: RR42_m1282, RR42_m2146, RR42_m2818, RR42_s0395, RR42_s0838.

[Modules complete in this genome]
Phosphate acetyltransferase-acetate kinase pathway, acetyl-CoA => acetate (M00579)
